Thiamine biosynthesis in Symmachiella dynata Mal52

Genome GCF_007747995.1 (Planctomycetota); 5 of 11 orthologous groups present.

- ThiS, Sulfur carrier protein ThiS (COG2104): Mal52_RS18210 (WP_145377743.1, 66 aa)
- ThiE, Thiamine monophosphate synthase (COG0352; EC 2.5.1.3): Mal52_RS23385 (WP_145378935.1, 514 aa)
  (1) 2-[(2R,5Z)-2-carboxy-4-methylthiazol-5(2H)-ylidene]ethyl phosphate + 4-amino-2-methyl-5-(diphosphooxymethyl)pyrimidine + 2 H(+) = thiamine phosphate + CO2 + diphosphate. (2) 2-(2-carboxy-4-methylthiazol-5-yl)ethyl phosphate + 4-amino-2-methyl-5-(diphosphooxymethyl)pyrimidine + 2 H(+) = thiamine phosphate + CO2 + diphosphate. (3) 4-methyl-5-(2-phosphooxyethyl)-thiazole + 4-amino-2-methyl-5-(diphosphooxymethyl)pyrimidine + H(+) = thiamine phosphate + diphosphate
- ThiG, Thiazole synthase ThiGH, ThiG subunit (COG2022; EC 2.8.1.10): Mal52_RS18205 (WP_145377742.1, 275 aa)
  [ThiS sulfur-carrier protein]-C-terminal-Gly-aminoethanethioate + 2-iminoacetate + 1-deoxy-D-xylulose 5-phosphate = [ThiS sulfur-carrier protein]-C-terminal Gly-Gly + 2-[(2R,5Z)-2-carboxy-4-methylthiazol-5(2H)-ylidene]ethyl phosphate + 2 H2O + H(+)
- ThiH, 2-iminoacetate synthase ThiH (COG1060; EC 4.1.99.19): Mal52_RS05470 (WP_197534675.1, 379 aa), Mal52_RS16810 (WP_145377413.1, 380 aa)
  L-tyrosine + S-adenosyl-L-methionine + NADPH = 2-iminoacetate + 4-methylphenol + 5'-deoxyadenosine + L-methionine + NADP(+)
- ThiL, Thiamine monophosphate kinase (COG0611; EC 2.7.4.16): Mal52_RS24440 (WP_145379133.1, 310 aa)
  thiamine phosphate + ATP = thiamine diphosphate + ADP
Not found in this genome: ThiC (COG0422), ThiD (COG0351), ThiI (COG0301), ThiM (COG2145), ThiN (COG1564), ThiR (COG1992)
